L-serine biosynthesis in Paraburkholderia antibiotica

Class: Amino-acid biosynthesis. Proteins placed by automatic annotation (unreviewed entries).

Sub-pathway: L-serine from 3-phospho-D-glycerate
Step 2 of 3: phosphoserine transaminase (EC 2.6.1.52). Genes: serC (HHL14_01195, A0A7X9X102)
  O-phospho-L-serine + 2-oxoglutarate = 3-phosphooxypyruvate + L-glutamate [RHEA:14329]
  4-(phosphooxy)-L-threonine + 2-oxoglutarate = (R)-3-hydroxy-2-oxo-4-phosphooxybutanoate + L-glutamate [RHEA:16573]
Step 3 of 3: phosphoserine phosphatase (EC 3.1.3.3). Genes: serB (HHL14_10830, A0A7X9ZYG3)
  O-phospho-D-serine + H2O = D-serine + phosphate [RHEA:24873]
  O-phospho-L-serine + H2O = L-serine + phosphate [RHEA:21208]
